Organism: Frankia torreyi. Proteins placed by automatic annotation (unreviewed entries).

Member: cytochrome-c oxidase (EC 7.1.1.9). Genes: FF36_06070 (A0A0D8B646), FF36_04573 (A0A0D8BAK4), FF36_00715 (A0A0D8BLF7)
  4 Fe(II)-[cytochrome c] + O2 + 8 H(+)(in) = 4 Fe(III)-[cytochrome c] + 2 H2O + 4 H(+)(out) [RHEA:11436]

Pathway: oxidative phosphorylation (energy metabolism) in Frankia torreyi.
